One subsystem of Paraburkholderia_fungorum_MAG_02_testmultiplegenomes (TheMEMOLab/SalmonMicrobialGenomeAtlas_SMGA), a genome-scale metabolic model of Paraburkholderia fungorum: 3 reactions and 8 genes.

1. Superoxide Dismutase, EC 1.15.1.1
   2 proton + 2 superoxide -> Hydrogen peroxide + O2  (cytosol)
   Genes: Paraburkholderia_fungorum_MAG_02__testmultiplegenomes.RAST.CDS.4951 or Paraburkholderia_fungorum_MAG_02__testmultiplegenomes.RAST.CDS.3529 or Paraburkholderia_fungorum_MAG_02__testmultiplegenomes.RAST.CDS.3405

2. hydrogen peroxide reductase (thioredoxin), EC 1.11.1.15, 1.11.1.16
   Hydrogen peroxide + Reduced thioredoxin -> 2 Water + Oxidized thioredoxin  (cytosol)
   Genes: Paraburkholderia_fungorum_MAG_02__testmultiplegenomes.RAST.CDS.56

3. Hydrogen-Peroxide:Hydrogen-Peroxide Oxidoreductase Ec:1.11.1.6
   2 Hydrogen peroxide -> 2 Water + O2  (cytosol)
   Genes: (Paraburkholderia_fungorum_MAG_02__testmultiplegenomes.RAST.CDS.3836 or Paraburkholderia_fungorum_MAG_02__testmultiplegenomes.RAST.CDS.7535 or Paraburkholderia_fungorum_MAG_02__testmultiplegenomes.RAST.CDS.7083) or Paraburkholderia_fungorum_MAG_02__testmultiplegenomes.RAST.CDS.5917

Subsystem: ROS detoxification